TRIM14
Organism: Homo sapiens
Evidence: text mining, prediction, high-throughput screens or automatic expansion of pathway diagrams; not curated as such by hand
Identifier: Q14142
Protein name: Tripartite motif-containing protein 14

Text-mined or predicted regulation:
- FOXA1 (Hepatocyte nuclear factor 3-alpha) regulates transcription of TRIM14 [PAZAR, DoRothEA confidence D; PMID 21572391]
- Transcription factors without a cited paper, each regulates transcription of TRIM14: CEBPA, TFAP2C [ARACNe-GTEx, PAZAR, DoRothEA confidence D]; CTCF, E2F4, ESR1, ETS1, GATA3, HNF4A, STAT1, TAL1 [PAZAR, DoRothEA confidence D]; STAT2 [ARACNe-GTEx, ReMap, DoRothEA confidence C]; ZNF263 [ENCODE-proximal]